Organism: Bipolaris maydis ATCC 48331. Proteins placed by automatic annotation (unreviewed entries).

Member: succinate-semialdehyde dehydrogenase (NAD(+)) (EC 1.2.1.24); succinate-semialdehyde dehydrogenase [NAD(P)(+)] (EC 1.2.1.16); succinate-semialdehyde dehydrogenase (NADP(+)) (EC 1.2.1.79). Genes: COCC4DRAFT_124849 (N4XY87)
  succinate semialdehyde + NAD(+) + H2O = succinate + NADH + 2 H(+) [RHEA:13217]
  succinate semialdehyde + NADP(+) + H2O = succinate + NADPH + 2 H(+) [RHEA:13213]

Pathway: 4-aminobutanoate degradation (amino-acid degradation) in Bipolaris maydis ATCC 48331.
